Organism: Corynebacterium hiratae. Proteins placed by automatic annotation (unreviewed entries).

Sub-pathway: chorismate from D-erythrose 4-phosphate and phosphoenolpyruvate
Step 1 of 7: 3-deoxy-7-phosphoheptulonate synthase (EC 2.5.1.54). Genes: FNY97_08845 (A0A553FUJ2)
  D-erythrose 4-phosphate + phosphoenolpyruvate + H2O = 7-phospho-2-dehydro-3-deoxy-D-arabino-heptonate + phosphate [RHEA:14717]
Step 3 of 7: 3-dehydroquinate dehydratase (EC 4.2.1.10). Genes: aroQ (FNY97_08315, A0A2N6TIL9)
  3-dehydroquinate = 3-dehydroshikimate + H2O [RHEA:21096]
Step 4 of 7: shikimate dehydrogenase (NADP(+)) (EC 1.1.1.25). Genes: FNY97_08340 (A0A553FV02)
  shikimate + NADP(+) = 3-dehydroshikimate + NADPH + H(+) [RHEA:17737]
Step 5 of 7: shikimate kinase (EC 2.7.1.71). Genes: aroK (FNY97_08325, A0A553FUZ2)
  shikimate + ATP = 3-phosphoshikimate + ADP + H(+) [RHEA:13121]
Step 6 of 7: 3-phosphoshikimate 1-carboxyvinyltransferase (EC 2.5.1.19). Genes: aroA (FNY97_03550, A0A553G1X9)
  3-phosphoshikimate + phosphoenolpyruvate = 5-O-(1-carboxyvinyl)-3-phosphoshikimate + phosphate [RHEA:21256]
Step 7 of 7: chorismate synthase (EC 4.2.3.5). Genes: aroC (FNY97_08330, A0A553FV06)
  5-O-(1-carboxyvinyl)-3-phosphoshikimate = chorismate + phosphate [RHEA:21020]

Pathway: chorismate biosynthesis (metabolic intermediate biosynthesis) in Corynebacterium hiratae.
